Sulfoquinovose metabolism - Ilyobacter polytropus
KEGG pathway ipo00566
Organism: Ilyobacter polytropus (Prokaryotes > Bacteria > Fusobacteriota > Ilyobacter)
Derived from the reference map by orthology, which does not show that the pathway is active here.

[Reactions]
Links (2S)-2,3-Dihydroxypropane-1-sulfonate and 3-Oxopropane-1-sulfonate. (2S)-2,3-Dihydroxypropane-1-sulfonate <=> 3-Oxopropane-1-sulfonate + H2O (R12762, EC 4.2.1.177). Catalysed by (2S)-3-sulfopropanediol dehydratase: Ilyop_0053, Ilyop_0060; (2S)-3-sulfopropanediol dehydratase activating enzyme: Ilyop_0052.
Links 3-Oxopropane-1-sulfonate and 3-Hydroxypropane-1-sulfonate. 3-Oxopropane-1-sulfonate + NADH + H+ <=> 3-Hydroxypropane-1-sulfonate + NAD+ (R13571, EC 1.1.1.-). Catalysed by 3-sulfopropionaldehyde reductase: Ilyop_0062.
